Photosynthesis > calvin cycle > ribulose-1,5-bisphosphat carboxylase/oxygenase (RuBisCo) activity > RuBisCo regulation > rbcL-mRNA stability factor (MRL1)
Micromonas commoda, MapMan bin assignment (PLAZA 5.0)

Identifier: 1.2.1.3.5
Parent bin: Photosynthesis > calvin cycle > ribulose-1,5-bisphosphat carboxylase/oxygenase (RuBisCo) activity > RuBisCo regulation

Genes assigned to this bin (1):
- MCO09G858
